1,6-anhydro-N-acetylmuramate degradation in Priestia aryabhattai

Class: Amino-sugar metabolism. Proteins placed by automatic annotation (unreviewed entries).

Member: anhydro-N-acetylmuramic acid kinase (EC 2.7.1.170). Genes: anmK (HNP21_002375, A0A7W3NAA8), anmK (HNP21_006214, A0A7W3RI36)
  1,6-anhydro-N-acetyl-beta-muramate + ATP + H2O = N-acetyl-D-muramate 6-phosphate + ADP + H(+) [RHEA:24952]
